Phosphatidylglycerol biosynthesis in Donghicola eburneus

Class: Phospholipid metabolism. Proteins placed by automatic annotation (unreviewed entries).

Sub-pathway: phosphatidylglycerol from CDP-diacylglycerol
Step 2 of 2: phosphatidylglycerophosphatase (EC 3.1.3.27). Genes: pgpA (KARMA_2063, A0A1M4N1A9)
  a 1,2-diacyl-sn-glycero-3-phospho-(1'-sn-glycero-3'-phosphate) + H2O = a 1,2-diacyl-sn-glycero-3-phospho-(1'-sn-glycerol) + phosphate [RHEA:33751]
